Organism: Domibacillus antri. Proteins placed by automatic annotation (unreviewed entries).

Sub-pathway: S-methyl-5-thio-alpha-D-ribose 1-phosphate from S-methyl-5'-thioadenosine (hydrolase route)
Step 1 of 2: adenosylhomocysteine nucleosidase (EC 3.2.2.9); methylthioadenosine nucleosidase (EC 3.2.2.16). Genes: mtnN (BTO30_05570, A0A1Q8Q7X3)
  S-methyl-5'-thioadenosine + H2O = 5-(methylsulfanyl)-D-ribose + adenine [RHEA:13617]
  5'-deoxyadenosine + H2O = 5-deoxy-D-ribose + adenine [RHEA:29859]
  S-adenosyl-L-homocysteine + H2O = S-(5-deoxy-D-ribos-5-yl)-L-homocysteine + adenine [RHEA:17805]
Step 2 of 2: S-methyl-5-thioribose kinase (EC 2.7.1.100). Genes: mtnK (BTO30_03095, A0A1Q8Q8R5)
  5-(methylsulfanyl)-D-ribose + ATP = 5-(methylsulfanyl)-alpha-D-ribose 1-phosphate + ADP + H(+) [RHEA:22312]

Sub-pathway: L-methionine from S-methyl-5-thio-alpha-D-ribose 1-phosphate
Step 1 of 6: S-methyl-5-thioribose-1-phosphate isomerase (EC 5.3.1.23). Genes: mtnA (BTO30_03090, A0A1Q8Q8R6)
  5-(methylsulfanyl)-alpha-D-ribose 1-phosphate = 5-(methylsulfanyl)-D-ribulose 1-phosphate [RHEA:19989]
Step 2 of 6: methylthioribulose 1-phosphate dehydratase (EC 4.2.1.109). Genes: mtnB (BTO30_03115, A0A1Q8Q8W1)
  5-(methylsulfanyl)-D-ribulose 1-phosphate = 5-methylsulfanyl-2,3-dioxopentyl phosphate + H2O [RHEA:15549]
Step 3 of 6: 2,3-diketo-5-methylthiopentyl-1-phosphate enolase (EC 5.3.2.5). Genes: mtnW (BTO30_03105, A0A1Q8Q8R7)
  5-methylsulfanyl-2,3-dioxopentyl phosphate = 2-hydroxy-5-methylsulfanyl-3-oxopent-1-enyl phosphate [RHEA:18769]
Step 4 of 6: 2-hydroxy-3-keto-5-methylthiopentenyl-1-phosphate phosphatase (EC 3.1.3.87). Genes: mtnX (BTO30_03110, A0A1Q8Q8T7)
  2-hydroxy-5-methylsulfanyl-3-oxopent-1-enyl phosphate + H2O = 1,2-dihydroxy-5-(methylsulfanyl)pent-1-en-3-one + phosphate [RHEA:14481]
Step 5 of 6: acireductone dioxygenase (Ni(2+)-requiring) (EC 1.13.11.53); acireductone dioxygenase (Fe(2+)-requiring) (EC 1.13.11.54). Genes: mtnD (BTO30_03120, A0A1Q8Q8W9)
  1,2-dihydroxy-5-(methylsulfanyl)pent-1-en-3-one + O2 = 3-(methylsulfanyl)propanoate + CO + formate + 2 H(+) [RHEA:14161]
  1,2-dihydroxy-5-(methylsulfanyl)pent-1-en-3-one + O2 = 4-methylsulfanyl-2-oxobutanoate + formate + 2 H(+) [RHEA:24504]

Pathway: L-methionine biosynthesis via salvage pathway (amino-acid biosynthesis) in Domibacillus antri.
